Organism: Actinidia chinensis
Source: MapMan bin assignment (PLAZA 5.0)

Genes assigned to this bin (2):
- Actinidia06481
- Actinidia17196

MapMan bin: Protein modification > targeting peptide maturation > endomembrane system > gamma secretase complex > component NCT
Identifier: 18.11.1.5.2
Parent bin: Protein modification > targeting peptide maturation > endomembrane system > gamma secretase complex
